A KEGG organism pathway
Organism: Candidatus Uabimicrobium amorphum (Prokaryotes > Bacteria > Planctomycetota > Uabimicrobium)
Projected from a reference pathway through KEGG orthologs, so not all of it need apply to this organism.

Reaction sequence 1:
1) D-Fructose 6-phosphate + D-Glyceraldehyde 3-phosphate <=> D-Erythrose 4-phosphate + D-Xylulose 5-phosphate (R01067, EC 2.2.1.1). Catalysed by transketolase: UABAM_00237.
2) D-Erythrose 4-phosphate + D-Fructose 6-phosphate <=> Sedoheptulose 7-phosphate + D-Glyceraldehyde 3-phosphate. Sedoheptulose 7-phosphate + D-Glyceraldehyde 3-phosphate <=> D-Erythrose 4-phosphate + D-Fructose 6-phosphate (R08575, EC 2.2.1.2). Catalysed by transaldolase / glucose-6-phosphate isomerase: UABAM_01565.
3) Sedoheptulose 7-phosphate + D-Glyceraldehyde 3-phosphate <=> D-Ribose 5-phosphate + D-Xylulose 5-phosphate (R01641, EC 2.2.1.1). Catalysed by transketolase: UABAM_00237.
4) D-Xylulose 5-phosphate <=> D-Ribulose 5-phosphate. D-Ribulose 5-phosphate <=> D-Xylulose 5-phosphate (R01529, EC 5.1.3.1). Catalysed by ribulose-phosphate 3-epimerase: UABAM_00387.
5) D-Ribulose 5-phosphate <=> D-Ribose 5-phosphate. D-Ribose 5-phosphate <=> D-Ribulose 5-phosphate (R01056, EC 5.3.1.6). Catalysed by ribose 5-phosphate isomerase A: UABAM_01495; ribose 5-phosphate isomerase B: UABAM_03813.

Reaction sequence 2:
1) D-Fructose 6-phosphate <=> D-arabino-Hex-3-ulose 6-phosphate. D-arabino-Hex-3-ulose 6-phosphate <=> D-Fructose 6-phosphate (R05339, EC 5.3.1.27). Catalysed by 3-hexulose-6-phosphate synthase / 6-phospho-3-hexuloisomerase: UABAM_03098.
2) D-arabino-Hex-3-ulose 6-phosphate <=> D-Ribulose 5-phosphate. D-Ribulose 5-phosphate + Formaldehyde <=> D-arabino-Hex-3-ulose 6-phosphate (R05338, EC 4.1.2.43). Catalysed by 3-hexulose-6-phosphate synthase / 6-phospho-3-hexuloisomerase: UABAM_03098.
3) D-Ribulose 5-phosphate <=> D-Ribose 5-phosphate. Reaction R01056 (UABAM_01495, UABAM_03813), as in step 5 of reaction sequence 1.

Reaction sequence 3 (genes listed for only part of it):
1) beta-D-Glucose 6-phosphate => D-Glucono-1,5-lactone 6-phosphate. Reaction R02736 or R10907. No gene is listed for this step.
2) D-Glucono-1,5-lactone 6-phosphate => 6-Phospho-D-gluconate. Reaction R02035. No gene is listed for this step.
3) 6-Phospho-D-gluconate => D-Ribulose 5-phosphate. 6-Phospho-D-gluconate + NADP+ <=> D-Ribulose 5-phosphate + CO2 + NADPH + H+ (R01528, EC 1.1.1.44). Catalysed by 6-phosphogluconate dehydrogenase: UABAM_04879. Alternatively: 6-Phospho-D-gluconate + NAD+ <=> D-Ribulose 5-phosphate + CO2 + NADH + H+ (R10221, EC 1.1.1.343). Catalysed by 6-phosphogluconate dehydrogenase: UABAM_04879.
4) D-Ribulose 5-phosphate <=> D-Xylulose 5-phosphate. Reaction R01529 (UABAM_00387), as in step 4 of reaction sequence 1.
5) From the product of step 3: D-Ribulose 5-phosphate <=> D-Ribose 5-phosphate. Reaction R01056 (UABAM_01495, UABAM_03813), as in step 5 of reaction sequence 1.
6) D-Ribose 5-phosphate + D-Xylulose 5-phosphate <=> Sedoheptulose 7-phosphate + D-Glyceraldehyde 3-phosphate. Reaction R01641 (UABAM_00237), as in step 3 of reaction sequence 1.
7) Sedoheptulose 7-phosphate + D-Glyceraldehyde 3-phosphate <=> D-Erythrose 4-phosphate + D-Fructose 6-phosphate. Reaction R08575 (UABAM_01565), as in step 2 of reaction sequence 1.
8) D-Erythrose 4-phosphate + D-Xylulose 5-phosphate <=> D-Fructose 6-phosphate + D-Glyceraldehyde 3-phosphate. Reaction R01067 (UABAM_00237), as in step 1 of reaction sequence 1.
9) D-Fructose 6-phosphate <=> alpha-D-Glucose 6-phosphate. alpha-D-Glucose 6-phosphate <=> D-Fructose 6-phosphate (R13199, EC 5.3.1.9). Catalysed by transaldolase / glucose-6-phosphate isomerase: UABAM_01565.
10) alpha-D-Glucose 6-phosphate <=> beta-D-Glucose 6-phosphate (R02739, EC 5.3.1.9). Catalysed by transaldolase / glucose-6-phosphate isomerase: UABAM_01565.

Reaction sequence 4:
1) D-Ribulose 5-phosphate + Formaldehyde <=> D-arabino-Hex-3-ulose 6-phosphate. Reaction R05338 (UABAM_03098), as in step 2 of reaction sequence 2.
2) D-arabino-Hex-3-ulose 6-phosphate <=> D-Fructose 6-phosphate. Reaction R05339 (UABAM_03098), as in step 1 of reaction sequence 2.
3) D-Fructose 6-phosphate => D-Fructose 1,6-bisphosphate. ATP + D-Fructose 6-phosphate <=> ADP + D-Fructose 1,6-bisphosphate (R00756, EC 2.7.1.11). Catalysed by 6-phosphofructokinase 1: UABAM_00928; ATP-dependent phosphofructokinase / diphosphate-dependent phosphofructokinase: UABAM_01057, UABAM_02171, UABAM_02663.
4) D-Fructose 1,6-bisphosphate <=> D-Glyceraldehyde 3-phosphate. D-Fructose 1,6-bisphosphate <=> Glycerone phosphate + D-Glyceraldehyde 3-phosphate (R01068, EC 4.1.2.13). Catalysed by fructose-bisphosphate aldolase, class I: UABAM_01168.

Further reactions:
- D-Ribose 5-phosphate <=> 5-Phospho-alpha-D-ribose 1-diphosphate. ATP + D-Ribose 5-phosphate <=> AMP + 5-Phospho-alpha-D-ribose 1-diphosphate (R01049, EC 2.7.6.1). Catalysed by ribose-phosphate pyrophosphokinase: UABAM_00174.
- D-Fructose 6-phosphate <=> D-Fructose 1,6-bisphosphate. Diphosphate + D-Fructose 6-phosphate <=> Orthophosphate + D-Fructose 1,6-bisphosphate (R00764, EC 2.7.1.90). Catalysed by ATP-dependent phosphofructokinase / diphosphate-dependent phosphofructokinase: UABAM_01057, UABAM_02171, UABAM_02663.
- alpha-D-Glucose 6-phosphate <=> beta-D-Fructose 6-phosphate (R02740, EC 5.3.1.9). Catalysed by transaldolase / glucose-6-phosphate isomerase: UABAM_01565.
- D-Glycerate => 2-Phospho-D-glycerate. D-Glycerate + ATP <=> 2-Phospho-D-glycerate + ADP (R08572, EC 2.7.1.165). Catalysed by glycerate 2-kinase: UABAM_02661.
- alpha-D-Ribose 1-phosphate <=> D-Ribose 5-phosphate (R01057, EC 5.4.2.2, 5.4.2.7). Catalysed by phosphopentomutase: UABAM_05960; phosphomannomutase / phosphoglucomutase: UABAM_00836.
- 2-Deoxy-D-ribose 1-phosphate <=> 2-Deoxy-D-ribose 5-phosphate (R02749, EC 5.4.2.7). Catalysed by phosphopentomutase: UABAM_05960.
- 2-Deoxy-D-ribose 5-phosphate <=> D-Glyceraldehyde 3-phosphate. 2-Deoxy-D-ribose 5-phosphate <=> D-Glyceraldehyde 3-phosphate + Acetaldehyde (R01066, EC 4.1.2.4). Catalysed by deoxyribose-phosphate aldolase: UABAM_03816.

The pathway described above: Pentose phosphate pathway - Candidatus Uabimicrobium amorphum
KEGG pathway uam00030
Class: Metabolism > Carbohydrate metabolism

Modules complete in this genome:
- PRPP biosynthesis, ribose-5P => PRPP (M00005)
- Pentose phosphate pathway, non-oxidative phase, fructose-6P => ribose-5P (M00007)
- Pentose phosphate pathway, archaea, fructose-6P => ribose-5P (M00580)
